Vesicle trafficking > ER export trafficking > protein cargo receptor activities > P24 GPI-anchor protein cargo receptor complex > component p24-beta
Medicago truncatula, MapMan bin assignment (PLAZA 5.0)

Identifier: 22.1.2.1.1
Parent bin: Vesicle trafficking > ER export trafficking > protein cargo receptor activities > P24 GPI-anchor protein cargo receptor complex

Genes assigned to this bin (4):
Medtr1g102720, Medtr3g060210, Medtr5g098250, Medtr7g095690
